Dimethylallyl diphosphate biosynthesis in Maridesulfovibrio salexigens DSM 2638

Class: Isoprenoid biosynthesis. Proteins placed by automatic annotation (unreviewed entries).

Sub-pathway: dimethylallyl diphosphate from (2E)-4-hydroxy-3-methylbutenyl diphosphate
Step 1 of 1: 4-hydroxy-3-methylbut-2-enyl diphosphate reductase (EC 1.17.7.4). Genes: ispH (Desal_2767, C6BZI3)
  dimethylallyl diphosphate + 2 oxidized [2Fe-2S]-[ferredoxin] + H2O = (2E)-4-hydroxy-3-methylbut-2-enyl diphosphate + 2 reduced [2Fe-2S]-[ferredoxin] + 2 H(+) [RHEA:24825]
  isopentenyl diphosphate + 2 oxidized [2Fe-2S]-[ferredoxin] + H2O = (2E)-4-hydroxy-3-methylbut-2-enyl diphosphate + 2 reduced [2Fe-2S]-[ferredoxin] + 2 H(+) [RHEA:24488]
